One subsystem of AGORA2 Acinetobacter lwoffii SH145, a genome-scale metabolic model of Acinetobacter lwoffii SH145, version 2.01: 13 reactions and 47 genes.

- alpha-Amino acid + H2O + NADP+ <-> 2-Oxocarboxylate + NADPH + Ammonium in the cytosol. alpha-amino acid:NADP+ oxidoreductase (deaminating), encoded by WP_004279649.1.
- ADP + beta-L-Aldose 1-phosphate <-> ADP-aldose + phosphate in the cytosol. ADP:alpha-D-aldose-1-phosphate adenylyltransferase, encoded by WP_004279461.1.
- 2,3-bisphosphonato-D-glycerate(5-) + ATP + H+ <-> ADP + Cyclic 2,3-bisphospho-D-glycerate + phosphate in the cytosol. cyclic 2,3-diphosphoglycerate synthase, encoded by HMPREF0017_RS08760 or ispF [WP_004280465.1].
- L-arginine + Glyceraldehyde 3-phosphate <-> H+ + L-N2-(2-Carboxyethyl)arginine + phosphate in the cytosol. D-Glyceraldehyde 3-phosphate phosphatase, encoded by HMPREF0017_RS03895 or WP_004279150.1.
- CO2 + H2O <-> H+ + Bicarbonate in the cytosol. Carboxylic Acid Dissociation (EC 4.2.1.1), encoded by WP_004279404.1 or WP_004279193.1 or HMPREF0017_RS04895 or HMPREF0017_RS04990.
- Peptidylproline-(Omega=0) <-> Peptidylproline-(Omega=180) in the cytosol. Peptidylproline Cis-Trans-Isomerase (EC 5.2.1.8), encoded by PYW33_RS15030 [WP_004281217.1] or WP_039901861.1 or WP_004279806.1 or WP_039902364.1 or PYW33_RS03755 [WP_004280661.1].
- N-Substituted-Aminoacyl-tRNA + H2O -> N-Substituted-Amino-Acid + tRNA in the cytosol. Aminoacyl-tRNA Aminoacylhydrolase (EC 3.1.1.29), encoded by HMPREF0017_RS06530.
- 2-Hydroxymethylnaphthalene + NAD+ <-> 2-Naphthaldehyde + H+ + NADH in the cytosol. alcohol:NAD+ oxidoreductase, encoded by WP_004278811.1 or WP_004281843.1 or WP_004280863.1 or WP_004281911.1 or HMPREF0017_RS09345 or PYW33_RS03875 [WP_004280629.1] or HMPREF0017_RS14450 or HMPREF0017_RS02435 or HMPREF0017_RS10095 or WP_004281959.1 or WP_004281844.1 or PYW33_RS15375 [WP_004281840.1].
- 1-Hydroxymethylnaphthalene + NAD+ <-> 1-Naphthaldehyde + H+ + NADH in the cytosol. alcohol:NAD+ oxidoreductase, encoded by HMPREF0017_RS14450 or HMPREF0017_RS02435 or WP_004281959.1 or HMPREF0017_RS10095 or PYW33_RS15375 [WP_004281840.1] or WP_004281844.1 or WP_004281843.1 or WP_004278811.1 or WP_004281911.1 or WP_004280863.1 or PYW33_RS03875 [WP_004280629.1] or HMPREF0017_RS09345.
- Primary alcohol + NAD+ <-> Aldehyde + H+ + NADH in the cytosol. primary_alcohol:NAD+ oxidoreductase, encoded by HMPREF0017_RS09345 or PYW33_RS03875 [WP_004280629.1] or WP_004281911.1 or WP_004280863.1 or WP_004281843.1 or WP_004278811.1 or WP_004281844.1 or PYW33_RS15375 [WP_004281840.1] or HMPREF0017_RS02435 or HMPREF0017_RS10095 or WP_004281959.1 or HMPREF0017_RS14450.
- [Acetyl-CoA carboxylase] phosphate + H2O <-> [Acetyl-CoA carboxylase] + H+ + phosphate in the cytosol. [Acetyl-CoA carboxylase] phosphate phosphohydrolase, encoded by WP_004280882.1.
- Hydrogen peroxide + methanol -> formaldehyde + 2 H2O in the cytosol. Peroxidase (Multiple Substrates) (EC 1.11.1.21, 1.11.1.6, 1.11.1.7), encoded by (HMPREF0017_RS01035 or WP_004280191.1 or WP_004278506.1 or WP_004282253.1 or WP_039902484.1 or WP_004281995.1 or HMPREF0017_RS14645 or HMPREF0017_RS13815 or HMPREF0017_RS10415 or HMPREF0017_RS11730 or HMPREF0017_RS15615 or HMPREF0017_RS07785 or HMPREF0017_RS04685) or (WP_004281673.1 or HMPREF0017_RS10420 or WP_004278731.1 or WP_004280976.1 or HMPREF0017_RS10425).
- Secondary alcohol + NAD+ <-> H+ + Ketone + NADH in the cytosol. Secondary_alcohol:NAD+ oxidoreductase, encoded by WP_004281911.1 or WP_004280863.1 or PYW33_RS03875 [WP_004280629.1] or HMPREF0017_RS09345 or WP_004281843.1 or WP_004278811.1 or WP_004281959.1 or HMPREF0017_RS10095 or HMPREF0017_RS02435 or PYW33_RS15375 [WP_004281840.1] or WP_004281844.1 or HMPREF0017_RS14450.

Genes: WP_004279649.1, WP_004279461.1, HMPREF0017_RS08760, ispF, HMPREF0017_RS03895, WP_004279150.1, WP_004279404.1, WP_004279193.1, HMPREF0017_RS04895, HMPREF0017_RS04990, PYW33_RS15030, WP_039901861.1, WP_004279806.1, WP_039902364.1, PYW33_RS03755, HMPREF0017_RS06530, WP_004278811.1, WP_004281843.1, WP_004280863.1, WP_004281911.1, HMPREF0017_RS09345, PYW33_RS03875, HMPREF0017_RS14450, HMPREF0017_RS02435, HMPREF0017_RS10095, WP_004281959.1, WP_004281844.1, PYW33_RS15375, WP_004280882.1, HMPREF0017_RS01035, WP_004280191.1, WP_004278506.1, WP_004282253.1, WP_039902484.1, WP_004281995.1, HMPREF0017_RS14645, HMPREF0017_RS13815, HMPREF0017_RS10415, HMPREF0017_RS11730, HMPREF0017_RS15615, HMPREF0017_RS07785, HMPREF0017_RS04685, WP_004281673.1, HMPREF0017_RS10420, WP_004278731.1, WP_004280976.1, HMPREF0017_RS10425

Subsystem: Miscellaneous